Organism: Erigeron canadensis
Source: MapMan bin assignment (PLAZA 5.0)

Genes assigned to this bin (1):
- ECA240G1163

MapMan bin: RNA processing > RNA 3'-end processing > mRNA polyadenylation > Cleavage Stimulatory Factor (CstF) complex > component CstF77/Rna14
Identifier: 16.3.1.3.1
Parent bin: RNA processing > RNA 3'-end processing > mRNA polyadenylation > Cleavage Stimulatory Factor (CstF) complex
